Transport in Niabella drilacis DSM 25811
Subsystem of EMBL GEMs Niabella drilacis DSM 25811, a genome-scale metabolic model of Niabella drilacis DSM 25811. It holds 56 reactions and 27 genes.
The model file names no subsystems; reactions are grouped by the subsystem or pathway that their identifiers have in BiGG, VMH, KEGG or MetaCyc, so a group may be only a fragment of its pathway.

1. 2 Phosphoglycolate transport inout via proton symport
   H+ [extracellular space] + 2-Phosphoglycolate [extracellular space] ⇌ 2-Phosphoglycolate [cytosol] + H+ [cytosol]

2. Adenosine transport in via proton symport
   Adenosine [extracellular space] + H+ [extracellular space] → Adenosine [cytosol] + H+ [cytosol]
   Genes: WP_090388477.1

3. L-arabinose transport via proton symport
   L-Arabinose [extracellular space] + H+ [extracellular space] ⇌ L-Arabinose [cytosol] + H+ [cytosol]
   Genes: WP_090391830.1

4. L aspartate reversible transport via proton symport
   L-Aspartate [extracellular space] + H+ [extracellular space] ⇌ L-Aspartate [cytosol] + H+ [cytosol]
   Genes: WP_090389112.1

5. Calcium transport inout via proton antiporter
   Calcium [cytosol] + H+ [extracellular space] ⇌ H+ [cytosol] + Calcium [extracellular space]
   Genes: WP_090388853.1

6. Cadmium transport out via ABC system, EC 3.6.3.46
   ATP [cytosol] + Cadmium [cytosol] + H2O [cytosol] → ADP [cytosol] + H+ [cytosol] + Phosphate [cytosol] + Cadmium [extracellular space]
   Genes: WP_090388211.1

7. Citrate transport in via Zn complex
   Citrate [extracellular space] + H+ [extracellular space] + Zinc [extracellular space] → Citrate [cytosol] + H+ [cytosol] + Zinc [cytosol]

8. Cobalt (Co+2) transport via diffusion (extracellular to cytoplasm)
   Co2+ [cytosol] ⇌ Co2+ [extracellular space]
   Genes: WP_090393696.1

9. Copper export via ATPase, EC 3.6.3.4
   ATP [cytosol] + Cu2+ [cytosol] + H2O [cytosol] → ADP [cytosol] + H+ [cytosol] + Phosphate [cytosol] + Cu2+ [extracellular space]
   Genes: WP_090391583.1

10. Cytidine transport in via proton symport
   Cytidine [extracellular space] + H+ [extracellular space] → Cytidine [cytosol] + H+ [cytosol]
   Genes: WP_090388477.1

11. Diacetyl transport out via proton antiport
   H+ [extracellular space] + Diacetyl [cytosol] → H+ [cytosol] + Diacetyl [extracellular space]

12. Dodecanoate transport via proton symport
   Dodecanoate (n-C12:0) [periplasm] + H+ [periplasm] → Dodecanoate (n-C12:0) [cytosol] + H+ [cytosol]

13. Iron (II) transport via ABC system
   ATP [cytosol] + H2O [cytosol] + Fe2+ [extracellular space] → ADP [cytosol] + Fe2+ [cytosol] + H+ [cytosol] + Phosphate [cytosol]
   Genes: WP_090392086.1 or (WP_090391882.1 and WP_090392086.1)

14. D-fructose transport in via proton symport (periplasm)
   D-Fructose [periplasm] + H+ [periplasm] → D-Fructose [cytosol] + H+ [cytosol]
   Genes: WP_090390428.1

15. D-galactonate transport via proton symport, reversible
   D-Galactonate [extracellular space] + H+ [extracellular space] ⇌ D-Galactonate [cytosol] + H+ [cytosol]
   Genes: WP_090389082.1 or WP_090389617.1

16. D galactose transport in via proton symport
   D-Galactose [extracellular space] + H+ [extracellular space] → D-Galactose [cytosol] + H+ [cytosol]
   Genes: WP_090389137.1 or WP_090391830.1

17. D-galacturonate transport via proton symport, reversible
   D-Galacturonate [extracellular space] + H+ [extracellular space] ⇌ D-Galacturonate [cytosol] + H+ [cytosol]
   Genes: WP_090390474.1

18. D-gluconate transport via proton symport, reversible
   D-Gluconate [extracellular space] + H+ [extracellular space] ⇌ D-Gluconate [cytosol] + H+ [cytosol]
   Genes: WP_090390441.1

19. D-glucuronate transport via proton symport, reversible
   D-Glucuronate [extracellular space] + H+ [extracellular space] ⇌ D-Glucuronate [cytosol] + H+ [cytosol]
   Genes: WP_090390474.1

20. Glucan transport via ATP transporter
   ATP [cytosol] + H2O [cytosol] + Beta-1,3/1,4-glucan (Barley, n=6, Glc beta1->3,4 Glc) [extracellular space] → ADP [cytosol] + H+ [cytosol] + Phosphate [cytosol] + Beta-1,3/1,4-glucan (Barley, n=6, Glc beta1->3,4 Glc) [cytosol]

21. Glucan transport via ATP transporter
   ATP [cytosol] + H2O [cytosol] + Beta-1,3/1,4-glucan (Barley, n=4, Glc beta1->3,4 Glc) [extracellular space] → ADP [cytosol] + H+ [cytosol] + Phosphate [cytosol] + Beta-1,3/1,4-glucan (Barley, n=4, Glc beta1->3,4 Glc) [cytosol]

22. L glutamate transport via proton symport  reversible
   L-Glutamate [extracellular space] + H+ [extracellular space] ⇌ L-Glutamate [cytosol] + H+ [cytosol]
   Genes: WP_090389112.1 or WP_090390338.1

23. Na+/glutamate symport
   L-Glutamate [extracellular space] + Sodium [extracellular space] → L-Glutamate [cytosol] + Sodium [cytosol]
   Genes: WP_090389112.1

24. Glycerol 3 phosphate transport in via proton symport
   Glycerol 3-phosphate [extracellular space] + H+ [extracellular space] → Glycerol 3-phosphate [cytosol] + H+ [cytosol]
   Genes: WP_090391969.1

25. Glycine betaine transport via proton symport, reversible
   Glycine betaine [extracellular space] + H+ [extracellular space] ⇌ Glycine betaine [cytosol] + H+ [cytosol]

26. Glycerol-3-phosphate : phosphate antiporter
   Phosphate [cytosol] + Glycerol 3-phosphate [extracellular space] → Glycerol 3-phosphate [cytosol] + Phosphate [extracellular space]
   Genes: WP_090391969.1

27. Glycerol transport via uniport (facilitated diffusion)
   Glycerol [extracellular space] → Glycerol [cytosol]
   Genes: WP_090391865.1

28. Hexadecanoate transport via proton symport
   H+ [periplasm] + Hexadecanoate (n-C16:0) [periplasm] → H+ [cytosol] + Hexadecanoate (n-C16:0) [cytosol]
   Genes: WP_090389291.1

29. Mercury transport
   Hg2+ [extracellular space] ⇌ Hg2+ [cytosol]

30. Inosine transport in via proton symport
   H+ [extracellular space] + Inosine [extracellular space] → H+ [cytosol] + Inosine [cytosol]
   Genes: WP_090388477.1

31. Inositol transport in via proton symport
   H+ [extracellular space] + Myo-Inositol [extracellular space] ⇌ H+ [cytosol] + Myo-Inositol [cytosol]

32. Potassium transport via uniport (facilitated diffusion)
   Potassium [extracellular space] → Potassium [cytosol]
   Genes: WP_090389733.1

33. Laminoribiose transport via ABC-transporter
   ATP [cytosol] + H2O [cytosol] + Laminaribiose [extracellular space] → ADP [cytosol] + H+ [cytosol] + Phosphate [cytosol] + Laminaribiose [cytosol]

34. MALTHPabc
   ATP [cytosol] + H2O [cytosol] + Maltoheptaose [extracellular space] → ADP [cytosol] + H+ [cytosol] + Maltoheptaose [cytosol] + Phosphate [cytosol]

35. Malate transport via diffusion (periplasm to cytosol)
   H+ [periplasm] + L-Malate [periplasm] ⇌ H+ [cytosol] + L-Malate [cytosol]

36. Magnesium transport via ABC system, EC 3.6.3.2
   ATP [cytosol] + H2O [cytosol] + Magnesium [extracellular space] → ADP [cytosol] + H+ [cytosol] + Magnesium [cytosol] + Phosphate [cytosol]
   Genes: WP_090392968.1 or WP_090393666.1

37. Magnesium transport in/out via permease (no H+)
   Magnesium [extracellular space] → Magnesium [cytosol]
   Genes: WP_090390880.1 or WP_090393696.1

38. Manganese transport in via proton symport
   H+ [extracellular space] + Mn2+ [extracellular space] → H+ [cytosol] + Mn2+ [cytosol]
   Genes: WP_090388352.1

39. Sodium proton antiporter (H:NA is 2)
   Sodium [cytosol] + 2 H+ [extracellular space] → 2 H+ [cytosol] + Sodium [extracellular space]
   Genes: WP_090390832.1

40. Nickel transport via ABC system, EC 3.6.3.24
   ATP [cytosol] + H2O [cytosol] + Nickel [extracellular space] → ADP [cytosol] + H+ [cytosol] + Nickel [cytosol] + Phosphate [cytosol]

41. O-antigen unit (O5) translocase
   H+ [periplasm] + Undecaprenyl diphosphate galactose-rhamnose-mannose-abequose-acetyl [cytosol] → H+ [cytosol] + Undecaprenyl diphosphate galactose-rhamnose-mannose-abequose-acetyl [periplasm]

42. O-antigen unit (O5) translocase
   Undecaprenyl diphosphate galactose-rhamnose-mannose-abequose-acetyl [periplasm] → Undecaprenyl diphosphate galactose-rhamnose-mannose-abequose-acetyl [extracellular space]

43. Octadecanoate transport via proton symport
   H+ [periplasm] + Octadecanoate (n-C18:0) [periplasm] → H+ [cytosol] + Octadecanoate (n-C18:0) [cytosol]

44. Pdima translocase
   Phthiocerol dimycocerosate A (Mtb) [cytosol] → Phthiocerol dimycocerosate A (Mtb) [extracellular space]

45. Inorganic diphosphatase (sodium translocation)
   H2O [cytosol] + Sodium [cytosol] + Diphosphate [cytosol] → H+ [cytosol] + 2 Phosphate [cytosol] + Sodium [extracellular space]
   Genes: WP_090391036.1

46. Raffinose transport in via proton symport
   H+ [extracellular space] + Raffinose [extracellular space] → H+ [cytosol] + Raffinose [cytosol]

47. Nicotinamide riboside transport into periplasm
   N Ribosylnicotinamide C11H15N2O5 [extracellular space] → N Ribosylnicotinamide C11H15N2O5 [periplasm]

48. Nicotinamide riboside transport
   N Ribosylnicotinamide C11H15N2O5 [periplasm] → N Ribosylnicotinamide C11H15N2O5 [cytosol]
   Genes: WP_090389612.1

49. Sulfur diffusion
   Sulfur [extracellular space] ⇌ Sulfur [cytosol]
   Genes: none (spontaneous)

50. Thymidine transport in via proton symport
   H+ [extracellular space] + Thymidine [extracellular space] → H+ [cytosol] + Thymidine [cytosol]
   Genes: WP_090388477.1

51. Trehalose transport via PEP:Pyr PTS, EC 2.7.1.69
   Phosphoenolpyruvate [cytosol] + Trehalose [extracellular space] → Pyruvate [cytosol] + Alpha,alpha'-Trehalose 6-phosphate [cytosol]

52. Tetradecanoate transport via proton symport
   H+ [periplasm] + Tetradecanoate (n-C14:0) [periplasm] → H+ [cytosol] + Tetradecanoate (n-C14:0) [cytosol]

53. Xylotriose ABC transport
   ATP [cytosol] + H2O [cytosol] + Xylotriose [extracellular space] → ADP [cytosol] + H+ [cytosol] + Phosphate [cytosol] + Xylotriose [cytosol]

54. Oligo-xylan ABC transport
   ATP [cytosol] + H2O [cytosol] + Xylan (4 backbone units, 1 glcur side chain) [extracellular space] → ADP [cytosol] + H+ [cytosol] + Phosphate [cytosol] + Xylan (4 backbone units, 1 glcur side chain) [cytosol]

55. Xylobiose ABC transport
   ATP [cytosol] + H2O [cytosol] + Xylobiose [extracellular space] → ADP [cytosol] + H+ [cytosol] + Phosphate [cytosol] + Xylobiose [cytosol]

56. D-xylose transport in via proton symport
   H+ [extracellular space] + D-Xylose [extracellular space] → H+ [cytosol] + D-Xylose [cytosol]
   Genes: WP_090391830.1

Genes: WP_090388477.1, WP_090391830.1, WP_090389112.1, WP_090388853.1, WP_090388211.1, WP_090393696.1, WP_090391583.1, WP_090392086.1, WP_090391882.1, WP_090390428.1, WP_090389082.1, WP_090389617.1, WP_090389137.1, WP_090390474.1, WP_090390441.1, WP_090390338.1, WP_090391969.1, WP_090391865.1, WP_090389291.1, WP_090389733.1, WP_090392968.1, WP_090393666.1, WP_090390880.1, WP_090388352.1, WP_090390832.1, WP_090391036.1, WP_090389612.1